Pyruvate fermentation in Bacteroides reticulotermitis

Class: Fermentation. Proteins placed by automatic annotation (unreviewed entries).

Sub-pathway: formate from pyruvate
Step 1 of 1: formate C-acetyltransferase (EC 2.3.1.54). Genes: GGR06_002535 (A0A840CXB0)
  formate + acetyl-CoA = pyruvate + CoA [RHEA:11844]
